A KEGG organism pathway
Organism: Kaistella sp. 97-N-M2 (Prokaryotes > Bacteria > Bacteroidota > Kaistella)
The steps and any description are KEGG's general ones. This genome's genes are matched to them by orthology.
Only part of this genome's gene assignments is listed here.

Genes:
pfkA (L0B70_01995): 6-phosphofructokinase 1 [K00850; EC 2.7.1.11]
ppk1 (L0B70_02870): polyphosphate kinase [K00937; EC 2.7.4.1]
eno (L0B70_03610): enolase 1/2/3 [K01689; EC 4.2.1.11]
rho (L0B70_04755): transcription termination factor Rho [K03628]
recQ (L0B70_01125): DNA helicase RecQ [K03654; EC 5.6.2.4]
dnaK (L0B70_02815): molecular chaperone DnaK [K04043]
groL (L0B70_07110): chaperonin GroEL [K04077; EC 5.6.1.7]
rnr (L0B70_05610): ribonuclease R [K12573; EC 3.1.13.1]
rny (L0B70_09265): ribonucrease Y [K18682; EC 3.1.-.-]

The pathway described above: RNA degradation - Kaistella sp. 97-N-M2
KEGG pathway kaq03018
Class: Genetic Information Processing > Folding, sorting and degradation

The correct processing, quality control and turnover of cellular RNA molecules are critical to many aspects in the expression of genetic information. In eukaryotes, two major pathways of mRNA decay exist and both pathways are initiated by poly(A) shortening of the mRNA. In the 5' to 3' pathway, this is followed by decapping which then permits the 5' to 3' exonucleolytic degradation of transcripts. In the 3' to 5' pathway, the exosome, a large multisubunit complex, plays a key role. The exosome exists in archaeal cells, too. In bacteria, endoribonuclease E, a key enzyme involved in RNA decay and processing, organizes a protein complex called degradosome. RNase E or R interacts with the phosphate-dependent exoribonuclease polynucleotide phosphorylase, DEAD-box helicases, and additional factors in the RNA-degrading complex.
